# Hormone signaling - Cottoperca gobio
KEGG pathway cgob04081
Organism: Cottoperca gobio (Eukaryotes > Animals > Fishes > other Teleostei)
Genes are placed on KEGG's reference pathway by orthology. The organism may not use every step.
Class: Environmental Information Processing > Signaling molecules and interaction

## Interactions and regulation (reference wiring, genes placed by orthology)
  trh activates trhr2 group (trhr2, trhrb, trhra, 115005604 [TRHR]).
  trhr2 group activates gna11b group (gna11b, gna14a, gnb1b, gnb1a, gnb2, gnb3b, gnb5a, gnb5b, gng2, gng3, gng4, gng5, gng8, gng10, gng12b, gng12a, gng13b, gngt1, gngt2b, 115005901 [GNAQ], 115012946 [GNAQ], 115016425 [GNAQ], 115023550 [GNAQ], 115006572 [GNA11], 115006854 [GNA15], 115027201 [GNG7], 115007894 [GNG10], 115012614 [GNG12]).
  gna11b group activates plcb4b group (plcb4b, plcb1, plcb3, plcb2, plcb1l).
  nppa activates npr1a/115020956 [NPR1] and npr3.
  npr1a/115020956 [NPR1] activates 3',5'-Cyclic GMP.
  3',5'-Cyclic GMP activates prkg1 group (prkg1, prkg3, prkg2, prkg2l, 115024219 [PRKG1]).
  npr3 activates gnai2b group (gnai2b, gnai3, gnai1, gnao1a, gnao1b, gnb1b, gnb1a, gnb2, gnb3b, gnb5a, gnb5b, gng2, gng3, gng4, gng5, gng8, gng10, gng12b, gng12a, gng13b, gngt1, gngt2b, 115007858 [GNAI], 115009281 [GNAI], 115027201 [GNG7], 115007894 [GNG10], 115012614 [GNG12]).
  gnai2b group inhibits adcy2a group (adcy2a, adcy3b, adcy6a, adcy7, adcy8, adcy9b, adcy9a, 115007486 [ADCY1], 115022993 [ADCY1], 115021083 [ADCY3], 115010615 [ADCY6], 115028833 [ADCY8]).
  adcy2a group activates 3',5'-Cyclic AMP.
  3',5'-Cyclic AMP activates prkacba/prkacaa/prkacbb.
  Urodilatin activates npr3 and npr1a/115020956 [NPR1].
  ghrh activates ghrhrl.
  ghrhrl activates gnas group (gnas, gnb1b, gnb1a, gnb2, gnb3b, gnb5a, gnb5b, gng2, gng3, gng4, gng5, gng8, gng10, gng12b, gng12a, gng13b, gngt1, gngt2b, 115008364 [GNAS], 115027201 [GNG7], 115007894 [GNG10], 115012614 [GNG12]).
  gnas group activates adcy2a group.
  sst1.1 group (sst1.1, sst1.2, sst5, 115017729 [SST], 115022343 [SST]) activates sstr1b/115024813 [SSTR2]/115004757 [SSTR3].
  sstr1b/115024813 [SSTR2]/115004757 [SSTR3] activates gnai2b group.
  gnrh2/gnrh3 activates gnrhr4/115003436 [GNRHR]/115005236 [GNRHR].
  gnrhr4/115003436 [GNRHR]/115005236 [GNRHR] activates gna11b group and gnas group.
  crhb/ucn3l/115008860 [UCN2_3] activates crhr1/crhr2.
  crhr1/crhr2 activates gna11b group, gnai2b group and gnas group.
  nppc/nppal/nppcl activates npr2/115006970 [NPR2] and npr3.
  npr2/115006970 [NPR2] activates 3',5'-Cyclic GMP.
  L-Noradrenaline/L-Adrenaline activates adra1aa group (adra1aa, adra1ab, adra1d, 115015135 [ADRA1B], 115018963 [ADRA1B]), adra2a group (adra2a, adra2b, adra2db, 115020324 [ADRA2A], 115016819 [ADRA2B], 115006489 [ADRA2C], 115006505 [ADRA2C]) and adrb1 group (adrb1, adrb2a, adrb2b, adrb3a).
  adrb1 group activates gnas group and gnai2b group.
  adra2a group activates gnai2b group.
  adra1aa group activates gna11b group.
  hcrt activates hcrtr2.
  hcrtr2 activates gna11b group and gnas group.
  prlh2 activates 115017906 [PRLHR].
  115017906 [PRLHR] activates gna11b group and gnai2b group.
  agt activates agtr1b and 115014586 [AGTR2].
  115014586 [AGTR2] activates gnai2b group.
  gnai2b group activates nos1.
  agtr1b activates gna11b group.
  hamp/115021356 [HAMP]/115021357 [HAMP] inhibits slc40a1/115021228 [SLC40A1].
  Dopamine activates drd1a group (drd1a, drd1b, drd5a, 115007355 [DRD1], 115024914 [DRD5]), drd2l/drd4b and the complex of drd1a/drd1b/115007355 [DRD1] + drd2l.
  drd2l/drd4b activates gnai2b group.
  drd1a group activates gnas group.
  drd1a/drd1b/115007355 [DRD1] activates gna11b group.
  drd1a/drd1b/115007355 [DRD1] binds drd2l.
  pmchl/pmch activates mchr2b.
  mchr2b activates gna11b group and gnai2b group.
  115013338 [OXT] activates oxtrb/oxtra.
  oxtrb/oxtra activates gna11b group.
  avp activates avpr1aa/115006025 [AVPR1A] and avpr2b.1/avpr2l/115010546 [AVPR2].
  avpr2b.1/avpr2l/115010546 [AVPR2] activates gna11b group.
  avpr1aa/115006025 [AVPR1A] activates gnas group.
  igf3/igf1/igf2b activates igf1ra.
  igf1ra activates irs4b group (irs4b, irs2b, 115019302 [IRS1], 115023495 [IRS1], 115017676 [IRS2], 115023931 [IRS2]).
  irs4b group activates pik3cd group (pik3cd, pik3cb, pik3r3b, pik3r1, pik3r2, 115005248 [PIK3CA_B_D], 115006815 [PIK3CA_B_D], 115022421 [PIK3CA_B_D], 115006873 [PIK3R1_2_3], 115013163 [PIK3R1_2_3], 115022645 [PIK3R1_2_3]).
  insb/ins activates insrb/insra.
  insrb/insra activates irs4b group.
  gcgb/115020447 [GCG] activates 115024947 [GCGR].
  115024947 [GCGR] activates gnas group and gna11b group.
  penka group (penka, pdyn, pnocb, pnoca) activates oprd1a group (oprd1a, oprd1b, oprk1, oprm1).
  oprd1a group activates gna11b group and gnai2b group.
  tshba group (tshba, cga, 115010792 [TSHB], 115028448 [TSHB]) activates tshr/115016552 [TSHR].
  tshr/115016552 [TSHR] activates gnas group and gna11b group.
  smtla activates crfa4/ghra/115017159 [GHR].
  crfa4/ghra/115017159 [GHR] activates jak2b/115017096 [JAK2].
  jak2b/115017096 [JAK2] activates stat5a/115024525 [STAT5B].
  beta-Endorphin activates oprd1a group.
  iapp activates calcr/ramp2/115025653 [RAMP3].
  calcr/ramp2/115025653 [RAMP3] activates gnas group.
  epoa activates epor.
  epor activates jak2b/115017096 [JAK2].
  ghrl activates ghsra.
  ghsra activates gnas group and gna11b group.
  cga activates fshr.
  fshr activates gnas group.
  3',5'-Cyclic AMP activates rapgef3/rapgef4a/115022857 [RAPGEF4].
  lhb/cga/115019844 [LHB] activates 115019723 [LHCGR]/115020257 [LHCGR].
  115019723 [LHCGR]/115020257 [LHCGR] activates gnas group and gna11b group.
  alpha-Melanotropin/beta-Melanotropin/gamma-Melanotropin activates mc1r/mc2r/mc4r.
  mc1r/mc2r/mc4r activates gnas group, gnai2b group and gna11b group.
  Corticotropin activates mc1r/mc2r/mc4r.
  115014065 [CCK]/115015647 [CCK]/115021856 [CCK] activates cckar/cckbrb/115018950 [CCKAR].
  cckar/cckbrb/115018950 [CCKAR] activates gna11b group and gna12a group (gna12a, gna13b, gnb1b, gnb1a, gnb2, gnb3b, gnb5a, gnb5b, gng2, gng3, gng4, gng5, gng8, gng10, gng12b, gng12a, gng13b, gngt1, gngt2b, 115025027 [GNA13], 115027201 [GNG7], 115007894 [GNG10], 115012614 [GNG12]).
  gna12a group activates rhoab group (rhoab, rhoaa, 115008052 [RHOA], 115008238 [RHOA], 115010789 [RHOA], 115010790 [RHOA]).
  gucy2ca/gucy2cb activates 3',5'-Cyclic GMP.
  gipr activates gnas group.
  prl/prl2/115009427 [PRL] activates prlra.
  prlra activates jak2b/115017096 [JAK2].
  jak2b/115017096 [JAK2] activates stat3/stat5a/115024525 [STAT5B].
  Triiodothyronine activates thrb/115012365 [THRA]/115025079 [THRA].
  vip activates vipr1b.
  vipr1b activates gnas group, gnai2b group and gna11b group.
  calcb/115004077 [CALC] activates calcr.
  calcr activates gnas group, gnai2b group and gna11b group.
  Triiodothyronine activates itgb3a/115024258 [ITGB3].
  itgb3a/115024258 [ITGB3] activates plcb4b group and src/115007984 [SRC].
  Thyroxine activates itgb3a/115024258 [ITGB3].
  Calcitonin gene-related peptide 1/Calcitonin gene-related peptide 2 activates calcr.
  Estradiol-17beta activates esr1/esr2b/esr2a.
  esr1/esr2b/esr2a activates src/115007984 [SRC].
  src/115007984 [SRC] activates pik3cd group.
  smad1/smad5/smad9 activates smad4/smad10a/smad4a.
  pth4/115010009 [PTHLH] activates pth1r/pth3r.
  pth1r/pth3r activates gna11b group and gnas group.
  thpo activates mpl.
  mpl activates jak2b/115017096 [JAK2].
  lepr activates jak2b/115017096 [JAK2].

## Genes
  115005248: LOW QUALITY PROTEIN: phosphatidylinositol 4,5-bisphosphate 3-kinase catalytic subunit alpha isoform-like [K00922; EC 2.7.1.153]
  115006815: phosphatidylinositol 4,5-bisphosphate 3-kinase catalytic subunit alpha isoform-like [K00922; EC 2.7.1.153]
  pik3cd (115011128): phosphatidylinositol 4,5-bisphosphate 3-kinase catalytic subunit delta isoform [K00922; EC 2.7.1.153]
  pik3cb (115017742): phosphatidylinositol 4,5-bisphosphate 3-kinase catalytic subunit beta isoform [K00922; EC 2.7.1.153]
  115022421: LOW QUALITY PROTEIN: phosphatidylinositol 4,5-bisphosphate 3-kinase catalytic subunit alpha isoform-like [K00922; EC 2.7.1.153]
  dio1 (115007479): type I iodothyronine deiodinase [K01562; EC 1.21.99.4]
  115006873: phosphatidylinositol 3-kinase regulatory subunit gamma-like [K02649]
  pik3r3b (115007466): phosphatidylinositol 3-kinase regulatory subunit gamma-like isoform X1 [K02649]
  115013163: phosphatidylinositol 3-kinase regulatory subunit alpha-like isoform X1 [K02649]
  pik3r1 (115016511): phosphatidylinositol 3-kinase regulatory subunit alpha isoform X1 [K02649]
  pik3r2 (115022195): phosphatidylinositol 3-kinase regulatory subunit beta [K02649]
  115022645: phosphatidylinositol 3-kinase regulatory subunit gamma-like isoform X1 [K02649]
  adra1aa (115013459): adrenergic receptor alpha-1A [K04135]
  adra1ab (115016362): adrenergic receptor alpha-1A [K04135]
  115015135: adrenergic receptor alpha-1B [K04136]
  115018963: adrenergic receptor alpha-1B [K04136]
  adra1d (115011093): adrenergic receptor alpha-1D [K04137]
  adra2a (115006358): alpha-2A adrenergic receptor-like [K04138]
  115020324: alpha-2A adrenergic receptor-like [K04138]
  adra2b (115013700): alpha-2B adrenergic receptor-like [K04139]
  115016819: alpha-2B adrenergic receptor-like [K04139]
  115006489: alpha-2Db adrenergic receptor-like [K04140]
  115006505: alpha-2Db adrenergic receptor-like [K04140]
  adra2db (115015145): alpha-2Db adrenergic receptor-like [K04140]
  adrb1 (115024347): beta-1 adrenergic receptor [K04141]
  adrb2a (115014918): adrenergic receptor beta-2 [K04142]
  adrb2b (115019380): adrenergic receptor beta-2 [K04142]
  adrb3a (115013959): adrenergic receptor beta-3 [K04143]
  115007355: dopamine receptor D1 [K04144]
  drd1a (115015153): dopamine receptor D1 [K04144]
  drd1b (115019461): dopamine receptor D1 [K04144]
  drd2l (115021264): D(2) dopamine receptor A-like isoform X1 [K04145]
  drd4b (115028220): dopamine receptor D4 [K04147]
  agtr1b (115025727): type-1 angiotensin II receptor [K04166]
  115014586: angiotensin II receptor type 2 [K04167]
  115018950: cholecystokinin A receptor [K04194]
  cckar (115023585): cholecystokinin receptor type A [K04194]
  cckbrb (115026810): cholecystokinin A receptor [K04194]
  mc1r (115028471): melanocortin 1 receptor [K04199]
  mc2r (115021439): melanocortin 2 receptor [K04200]
  mc4r (115025688): melanocortin 4 receptor [K04202]
  oprd1a (115015964): delta-type opioid receptor [K04213]
  oprd1b (115021712): delta-type opioid receptor [K04213]
  oprk1 (115022371): kappa-type opioid receptor [K04214]
  oprk1 (115025645): kappa-type opioid receptor [K04214]
  oprm1 (115020370): mu-type opioid receptor [K04215]
  sstr1b (115023902): somatostatin receptor 1 [K04217]
  115024813: somatostatin receptor type 2-like [K04218]
  115004757: somatostatin receptor type 5-like isoform X1 [K04219]
  115006025: arginine vasopressin receptor 1A [K04226]
  avpr1aa (115010115): vasopressin V1a receptor [K04226]
  avpr2b.1 (115008454): oxytocin receptor-like [K04228]
  115010546: vasopressin V2 receptor-like [K04228]
  avpr2l (115028647): arg8-vasotocin receptor-like [K04228]
  oxtrb (115008283): oxytocin receptor [K04229]
  oxtra (115008353): oxytocin receptor [K04229]
  hcrtr2 (115020330): hypocretin (orexin) receptor 2 [K04239]
  fshr (115024528): follicle stimulating hormone receptor [K04247]
  115019723: lutropin-choriogonadotropic hormone receptor [K04248]
  115020257: lutropin-choriogonadotropic hormone receptor [K04248]
  tshr (115003680): thyrotropin receptor [K04249]
  115016552: thyrotropin receptor [K04249]
  115003436: gonadotropin-releasing hormone II receptor-like [K04280]
  115005236: gonadotropin-releasing hormone II receptor-like isoform X1 [K04280]
  gnrhr4 (115009701): gonadotropin-releasing hormone II receptor-like [K04280]
  115005604: thyrotropin-releasing hormone receptor [K04282]
  trhr2 (115010285): thyrotropin-releasing hormone receptor [K04282]
  trhrb (115016108): thyrotropin-releasing hormone receptor [K04282]
  trhra (115020716): thyrotropin-releasing hormone receptor [K04282]
  ghsra (115027907): growth hormone secretagogue receptor [K04284]
  115017906: prolactin-releasing peptide receptor-like [K04314]
  prkacba (115006619): cAMP-dependent protein kinase catalytic subunit beta isoform X1 [K04345; EC 2.7.11.11]
  prkacaa (115011693): cAMP-dependent protein kinase catalytic subunit alpha [K04345; EC 2.7.11.11]
  prkacbb (115022186): cAMP-dependent protein kinase catalytic subunit beta isoform X1 [K04345; EC 2.7.11.11]
  gna12a (115008038): guanine nucleotide-binding protein subunit alpha-12 [K04346]
  gng12b (115007473): guanine nucleotide-binding protein G(I)/G(S)/G(O) subunit gamma-12-like [K04347]
  115012614: guanine nucleotide-binding protein G(I)/G(S)/G(O) subunit gamma-7-like [K04347]
  gng12a (115022533): guanine nucleotide-binding protein G(I)/G(S)/G(O) subunit gamma-12 [K04347]
  115022857: rap guanine nucleotide exchange factor 4-like isoform X1 [K04351]
  rapgef4a (115026764): rap guanine nucleotide exchange factor 4 isoform X1 [K04351]
  jak2b (115013079): LOW QUALITY PROTEIN: tyrosine-protein kinase JAK2-like [K04447; EC 2.7.10.2]
  115017096: LOW QUALITY PROTEIN: tyrosine-protein kinase JAK2-like [K04447; EC 2.7.10.2]
  smad4 (115013358): mothers against decapentaplegic homolog 4 isoform X1 [K04501]
  smad10a (115015442): mothers against decapentaplegic homolog 4 [K04501]
  smad4a (115017230): mothers against decapentaplegic homolog 4 [K04501]
  115008052: rho-related GTP-binding protein RhoA-B [K04513]
  115008238: rho-related GTP-binding protein RhoA-D-like [K04513]
  rhoab (115010688): rho-related GTP-binding protein RhoA-B-like [K04513]
  115010789: rho-related GTP-binding protein RhoA-D [K04513]
  115010790: rho-related GTP-binding protein RhoA-C-like [K04513]
  rhoaa (115017526): rho-related GTP-binding protein RhoA-C [K04513]
  insb (115014742): insulin-like [K04526]
  ins (115018585): insulin [K04526]
  insrb (115006808): insulin receptor-like isoform X1 [K04527; EC 2.7.10.1]
  insra (115022820): insulin receptor-like [K04527; EC 2.7.10.1]
  gnao1a (115009348): guanine nucleotide-binding protein G(o) subunit alpha isoform X1 [K04534]
  gnao1b (115025979): guanine nucleotide-binding protein G(o) subunit alpha-like [K04534]
  gnb1b (115007945): guanine nucleotide-binding protein G(I)/G(S)/G(T) subunit beta-1 [K04536]
  gnb1a (115010509): guanine nucleotide-binding protein G(I)/G(S)/G(T) subunit beta-1 [K04536]
  gnb2 (115019168): guanine nucleotide-binding protein G(I)/G(S)/G(T) subunit beta-2 [K04537]
  gnb5a (115009669): guanine nucleotide-binding protein subunit beta-5 [K04539]
  gnb5b (115028338): guanine nucleotide-binding protein subunit beta-5b-like [K04539]
  gng3 (115019296): guanine nucleotide-binding protein G(I)/G(S)/G(O) subunit gamma-3 [K04540]
  gng4 (115020445): guanine nucleotide-binding protein G(I)/G(S)/G(O) subunit gamma-4 [K04541]
  gng5 (115006910): guanine nucleotide-binding protein G(I)/G(S)/G(O) subunit gamma-5 [K04542]
  gng5 (115022625): guanine nucleotide-binding protein G(I)/G(S)/G(O) subunit gamma-5 isoform X1 [K04542]
  115027201: guanine nucleotide-binding protein G(I)/G(S)/G(O) subunit gamma-7 [K04543]
  gng8 (115018999): guanine nucleotide-binding protein G(I)/G(S)/G(O) subunit gamma-8 [K04544]
  115007894: guanine nucleotide-binding protein G(I)/G(S)/G(O) subunit gamma-10 [K04545]
  gng10 (115017190): guanine nucleotide-binding protein G(I)/G(S)/G(O) subunit gamma-10 [K04545]
  gng13b (115012785): guanine nucleotide-binding protein G(I)/G(S)/G(O) subunit gamma-13-like [K04547]
  gngt1 (115015841): guanine nucleotide-binding protein G(T) subunit gamma-T1 [K04548]
  gngt2b (115024939): guanine nucleotide-binding protein G(I)/G(S)/G(O) subunit gamma-T2 [K04549]
  calcr (115015959): calcitonin receptor [K04576]
  crhr1 (115024924): corticotropin releasing hormone receptor 1 [K04578]
  crhr2 (115022986): corticotropin releasing hormone receptor 2 [K04579]
  gipr (115017839): gastric inhibitory polypeptide receptor [K04580]
  115024947: glucagon receptor-like [K04583]
  ghrhrl (115007635): growth hormone releasing hormone receptor [K04584]
  pth1r (115022328): parathyroid hormone receptor 1 [K04585]
  pth3r (115024867): parathyroid hormone receptor 1 [K04585]
  vipr1b (115025610): vasoactive intestinal polypeptide receptor 1 isoform X1 [K04589]
  gnai2b (115007830): guanine nucleotide-binding protein G(i) subunit alpha-2 [K04630]
  115007858: guanine nucleotide-binding protein G(i) subunit alpha-2 [K04630]
  115009281: guanine nucleotide-binding protein G(i) subunit alpha-1 [K04630]
  gnai3 (115011213): guanine nucleotide-binding protein G(k) subunit alpha-like [K04630]
  gnai1 (115028159): guanine nucleotide-binding protein G(i) subunit alpha-1 [K04630]
  115008364: guanine nucleotide-binding protein G(s) subunit alpha-like [K04632]
  gnas (115010755): guanine nucleotide-binding protein G(s) subunit alpha [K04632]
  115005901: guanine nucleotide-binding protein subunit alpha-11-like [K04634]
  115012946: guanine nucleotide-binding protein G(q) subunit alpha [K04634]
  115016425: guanine nucleotide-binding protein G(q) subunit alpha-like [K04634]
  115023550: guanine nucleotide-binding protein subunit alpha-11-like isoform X1 [K04634]
  115006572: guanine nucleotide-binding protein G(q) subunit alpha-like [K04635]
  gna11b (115027534): guanine nucleotide-binding protein subunit alpha-11-like isoform X1 [K04635]
  gna14a (115013170): guanine nucleotide-binding protein subunit alpha-14 [K04636]
  115006854: guanine nucleotide-binding protein subunit alpha-15 [K04637]
  gna13b (115012229): guanine nucleotide-binding protein subunit alpha-13 [K04639]
  115025027: guanine nucleotide-binding protein subunit alpha-13-like [K04639]
  amh (115007372): LOW QUALITY PROTEIN: muellerian-inhibiting factor [K04665]
  bmpr1aa (115020318): bone morphogenetic protein receptor type-1A-like [K04673; EC 2.7.11.30]
  acvr1 (115026304): activin receptor type-1 [K04675; EC 2.7.11.30]
  acvr1l (115027094): activin receptor type-1-like [K04675; EC 2.7.11.30]
  smad1 (115012963): mothers against decapentaplegic homolog 1 [K04676]
  stat3 (115012238): signal transducer and activator of transcription 3 isoform X1 [K04692]
  mchr2b (115014849): melanin-concentrating hormone receptor 2 [K05054]
  lepr (115007266): LOW QUALITY PROTEIN: leptin receptor [K05062]
  epor (115012194): erythropoietin receptor [K05079]
  crfa4 (115005116): growth hormone receptor [K05080]
  ghra (115013290): LOW QUALITY PROTEIN: growth hormone receptor [K05080]
  115017159: growth hormone receptor [K05080]
  prlra (115016680): prolactin receptor [K05081]
  mpl (115006667): thrombopoietin receptor [K05082]
  igf1ra (115009816): insulin-like growth factor 1 receptor [K05087; EC 2.7.10.1]
  115014065: gastrin/cholecystokinin-like peptide [K05226]
  115015647: cholecystokinin-like [K05226]
  115021856: cholecystokinin-like [K05226]
  115003530: pro-opiomelanocortin-like [K05228]
  pomca (115016181): pro-opiomelanocortin-like [K05228]
  pmchl (115016793): pro-MCH-like [K05229]
  pmch (115028418): pro-MCH 1-like [K05229]
  115017729: LOW QUALITY PROTEIN: somatostatin-1-like [K05237]
  sst1.1 (115017905): somatostatin-1-like [K05237]
  sst1.2 (115018027): somatostatin-2-like [K05237]
  115022343: somatostatin-1-like [K05237]
  sst5 (115023746): somatostatin-1A-like [K05237]
  avp (115013933): vasotocin-neurophysin VT 1-like [K05242]
  115013338: isotocin-neurophysin IT 1-like [K05243]
  hcrt (115011998): orexin [K05246]
  tshba (115008420): thyrotropin subunit beta-like [K05251]
  115010792: follitropin subunit beta-like [K05251]
  115028448: gonadotropin subunit beta-1-like [K05251]
  gnrh2 (115008271): progonadoliberin-2 [K05252]
  gnrh3 (115020024): progonadoliberin-3 [K05252]
  trh (115010917): thyrotropin releasing hormone [K05253]
  ghrl (115007715): ghrelin-like [K05254]
  crhb (115025583): corticoliberin [K05256]
  115008860: urocortin-3-like [K05257]
  ucn3l (115028454): urocortin-3 [K05257]
  115020447: glucagon-1-like [K05259]
  gcgb (115026013): glucagon-2-like [K05259]
  ghrh (115008548): somatoliberin [K05260]
  vip (115020078): VIP peptides-like [K05264]
  prlh2 (115025603): prolactin-releasing peptide [K05269]
  epoa (115023853): erythropoietin isoform X1 [K05437]
  smtla (115017825): somatolactin [K05438]
  115009427: prolactin-like [K05439]
  prl (115012292): prolactin-like [K05439]
  prl2 (115028346): prolactin-like [K05439]
  igf3 (115020429): insulin-like growth factor I [K05459]
  igf1 (115028254): insulin-like growth factor I [K05459]
  115012365: thyroid hormone receptor alpha isoform X1 [K05547]
  115025079: LOW QUALITY PROTEIN: thyroid hormone receptor alpha-like [K05547]
  115007984: proto-oncogene tyrosine-protein kinase Src-like isoform X1 [K05704; EC 2.7.10.2]
  src (115010684): proto-oncogene tyrosine-protein kinase Src isoform X1 [K05704; EC 2.7.10.2]
  drd5a (115008349): D(1B) dopamine receptor [K05840]
  115024914: dopamine receptor D5 [K05840]
  plcb4b (115003421): 1-phosphatidylinositol 4,5-bisphosphate phosphodiesterase beta-4 isoform X1 [K05858; EC 3.1.4.11]
  plcb1 (115020236): 1-phosphatidylinositol 4,5-bisphosphate phosphodiesterase beta-1-like [K05858; EC 3.1.4.11]
  plcb3 (115023588): LOW QUALITY PROTEIN: 1-phosphatidylinositol 4,5-bisphosphate phosphodiesterase beta-3 [K05858; EC 3.1.4.11]
  plcb2 (115027304): 1-phosphatidylinositol 4,5-bisphosphate phosphodiesterase beta-2 [K05858; EC 3.1.4.11]
  plcb1l (115028862): 1-phosphatidylinositol 4,5-bisphosphate phosphodiesterase beta-1 isoform X1 [K05858; EC 3.1.4.11]
  itgb3a (115012144): integrin beta-3-like [K06493]
  115024258: LOW QUALITY PROTEIN: integrin beta-3-like [K06493]
  thpo (115022335): thrombopoietin [K06854]
  115017676: insulin receptor substrate 2-like isoform X1 [K07187]
  115023931: LOW QUALITY PROTEIN: insulin receptor substrate 2-B-like [K07187]
  irs4b (115024036): LOW QUALITY PROTEIN: insulin receptor substrate 2-B-like [K07187]
  irs2b (115026042): LOW QUALITY PROTEIN: insulin receptor substrate 2 [K07187]
  adipor1a (115008706): adiponectin receptor [K07297]
  adipor2 (115028626): adiponectin receptor [K07297]
  stk11 (115022113): serine/threonine-protein kinase STK11 [K07298; EC 2.7.11.1]
  prkg1 (115020192): cGMP-dependent protein kinase 1 isoform X1 [K07376; EC 2.7.11.12]
  115024219: cGMP-dependent protein kinase 1 [K07376; EC 2.7.11.12]
  gnb3b (115015676): guanine nucleotide-binding protein G(I)/G(S)/G(T) subunit beta-3-like [K07825]
  gng2 (115006119): guanine nucleotide-binding protein G(I)/G(S)/G(O) subunit gamma-2 [K07826]
  rapgef3 (115004794): Rap guanine nucleotide exchange factor 3 [K08014]
  iapp (115028308): islet amyloid polypeptide [K08039]
  115007486: adenylate cyclase type 1-like [K08041; EC 4.6.1.1]
  115022993: LOW QUALITY PROTEIN: adenylate cyclase type 1-like [K08041; EC 4.6.1.1]
  adcy2a (115020798): adenylate cyclase type 2 isoform X1 [K08042; EC 4.6.1.1]
  adcy3b (115003477): LOW QUALITY PROTEIN: adenylate cyclase type 3-like [K08043; EC 4.6.1.1]
  115021083: adenylate cyclase type 3-like [K08043; EC 4.6.1.1]
  115010615: adenylate cyclase type 6-like isoform X1 [K08046; EC 4.6.1.1]
  adcy6a (115010702): adenylate cyclase type 6 [K08046; EC 4.6.1.1]
  adcy7 (115005259): adenylate cyclase type 7 isoform X1 [K08047; EC 4.6.1.1]
  adcy8 (115022284): LOW QUALITY PROTEIN: adenylate cyclase type 8 [K08048; EC 4.6.1.1]
  115028833: adenylate cyclase type 8-like [K08048; EC 4.6.1.1]
  adcy9b (115011853): adenylate cyclase type 9 isoform X1 [K08049; EC 4.6.1.1]
  adcy9a (115019777): adenylate cyclase type 9-like [K08049; EC 4.6.1.1]
  slc16a10 (115028883): monocarboxylate transporter 10 isoform X1 [K08187]
  slc16a2 (115014786): monocarboxylate transporter 8-like [K08231]
  thrb (115015544): thyroid hormone receptor beta isoform X1 [K08362]
  ramp2 (115012863): receptor activity modifying protein 2 [K08448]
  115025653: receptor activity modifying protein 3 [K08449]
  115019844: gonadotropin subunit beta-2-like [K08521]
  lhb (115019846): gonadotropin subunit beta-2 [K08521]
  cga (115027197): glycoprotein hormones alpha chain isoform X1 [K08522]
  esr1 (115028847): estrogen receptor [K08550]
  esr2b (115005054): estrogen receptor beta isoform X1 [K08551]
  esr2a (115028997): LOW QUALITY PROTEIN: estrogen receptor beta-like [K08551]
  115009714: solute carrier organic anion transporter family member 1C1-like [K08747]
  115017470: solute carrier organic anion transporter family member 1C1-like isoform X1 [K08747]
  slco1d1 (115028274): solute carrier organic anion transporter family member 1C1-like [K08747]
  slco1e1 (115028303): solute carrier organic anion transporter family member 1C1-like isoform X1 [K08747]
  agt (115020195): LOW QUALITY PROTEIN: angiotensinogen [K09821]
  stat5a (115012237): signal transducer and activator of transcription 5B-like isoform X1 [K11224]
  115024525: signal transducer and activator of transcription 5B-like isoform X1 [K11224]
  gucy2ca (115012820): heat-stable enterotoxin receptor-like [K12320; EC 4.6.1.2]
  gucy2cb (115024584): heat-stable enterotoxin receptor-like [K12320; EC 4.6.1.2]
  npr1a (115004649): LOW QUALITY PROTEIN: atrial natriuretic peptide receptor 1 [K12323; EC 4.6.1.2]
  115020956: LOW QUALITY PROTEIN: atrial natriuretic peptide receptor 1-like [K12323; EC 4.6.1.2]
  115006970: LOW QUALITY PROTEIN: atrial natriuretic peptide receptor 2-like [K12324; EC 4.6.1.2]
  npr2 (115016547): atrial natriuretic peptide receptor 2-like isoform X1 [K12324; EC 4.6.1.2]
  npr3 (115013461): atrial natriuretic peptide clearance receptor [K12325]
  115004077: calcitonin-1-like isoform X1 [K12332]
  calcb (115009845): calcitonin gene-related peptide 2 isoform X1 [K12332]
  nppa (115011226): natriuretic peptides B [K12334]
  nppc (115007160): C-type natriuretic peptide [K12336]
  nppal (115011287): C-type natriuretic peptide 3-like [K12336]
  nppcl (115021307): C-type natriuretic peptide 1 [K12336]
  nos1 (115014031): nitric oxide synthase, brain isoform X1 [K13240; EC 1.14.13.39]
  bmpr1ba (115013755): bone morphogenetic protein receptor type-1B [K13578; EC 2.7.11.30]
  bmpr1bb (115016468): bone morphogenetic protein receptor type-1B-like isoform X1 [K13578; EC 2.7.11.30]
  igf2b (115009855): insulin-like growth factor II [K13769]
  115021228: solute carrier family 40 member 1-like [K14685]
  slc40a1 (115026785): solute carrier family 40 member 1 [K14685]
  hephl1b (115019076): hephaestin-like protein 1 [K14735; EC 1.16.3.1]
  pdyn (115020004): proenkephalin-B-like [K15840]
  115019302: insulin receptor substrate 1-B-like [K16172]
  115023495: insulin receptor substrate 1-B-like [K16172]
  smad5 (115014807): mothers against decapentaplegic homolog 5 [K16790]
  smad9 (115019326): mothers against decapentaplegic homolog 9 [K16791]
  dio2 (115027761): type II iodothyronine deiodinase [K17904; EC 1.21.99.4]
  penka (115022592): proenkephalin-A [K18832]
  prkg3 (115003587): cGMP-dependent protein kinase 2-like [K19477; EC 2.7.11.12]
  prkg2 (115013763): cGMP-dependent protein kinase 2 [K19477; EC 2.7.11.12]
  prkg2l (115019815): cGMP-dependent protein kinase 2-like isoform X1 [K19477; EC 2.7.11.12]
  pth4 (115008665): parathyroid hormone 4-like [K22608]
  115010009: parathyroid hormone-related protein-like [K22608]
  hamp (115021231): hepcidin-like [K23106]
  115021356: hepcidin-like [K23106]
  115021357: hepcidin-like [K23106]
  pnocb (115003582): proenkephalin-A-like [K25696]
  pnoca (115004277): prepronociceptin-like [K25696]
